AGORA2 Enterobacteriaceae bacterium 9 2 54FAA: Glycerophospholipid metabolism (part 2 of 2)
Organism: Enterobacteriaceae bacterium 9 2 54FAA
232 reactions and 30 genes.

reaction | equation | compartment | EC | gene rule | PMID
G3PD2: glycerol-3-phosphate dehydrogenase (NADP) | Glycerol 3-phosphate + NADP+ → Dihydroxyacetone phosphate + H+ + NADPH | cytosol | 1.1.1.94 | 469613.3.peg.4088 | -
G3PD5: glycerol-3-phosphate dehydrogenase (ubiquinone-8) | Glycerol 3-phosphate + Ubiquinone-8 → Dihydroxyacetone phosphate + Ubiquinol-8 | cytosol | 1.1.99.5 | 469613.3.peg.3543 or 469613.3.peg.3903 | -
G3PD6: glycerol-3-phosphate dehydrogenase (menaquinone-8) | Glycerol 3-phosphate + Menaquinone 8 → Dihydroxyacetone phosphate + Menaquinol 8 | cytosol | 1.1.99.5 | 469613.3.peg.3543 or 469613.3.peg.3903 | -
G3PD7: glycerol-3-phosphate dehydrogenase (demethylmenaquinone-8) | 2-Demethylmenaquinone 8 + Glycerol 3-phosphate → 2-Demethylmenaquinol 8 + Dihydroxyacetone phosphate | cytosol | 1.1.99.5 | 469613.3.peg.3543 or 469613.3.peg.3903 | -
G3PD8i: glycerol 3 phosphate dehydrogenase FAD irreversible | FAD + Glycerol 3-phosphate → Dihydroxyacetone phosphate + FADH2 | cytosol | - | 469613.3.peg.3543 or 469613.3.peg.3903 | -
PGSA120: Phosphatidylglycerol synthase (n-C12:0) | CDP-1,2-didodecanoylglycerol + Glycerol 3-phosphate → CMP + H+ + Phosphatidylglycerophosphate (didodecanoyl, n-C12:0) | cytosol | 2.7.8.5 | 469613.3.peg.281 or 469613.3.peg.841 | -
PGPP120: phosphatidylglycerol phosphate phosphatase (n-C14:0) | H2O + Phosphatidylglycerophosphate (didodecanoyl, n-C12:0) → Phosphatidylglycerol (didodecanoyl, n-C12:0) + phosphate | cytosol | 3.1.3.27 | 469613.3.peg.1326 or 469613.3.peg.2494 | -
PLIPA1G120: Phospholipase A1 (phosphatidylglycerol, n-C12:0) | H2O + Phosphatidylglycerol (didodecanoyl, n-C12:0) → 2-Acyl-sn-glycero-3-phosphoglycerol (n-C12:0) + laurate + H+ | cytosol | 3.1.1.32 | 469613.3.peg.4183 | -
LPLIPAL2G120: Lysophospholipase L2 (2-acylglycerophosphoglycerol, n-C12:0) | 2-Acyl-sn-glycero-3-phosphoglycerol (n-C12:0) + H2O → laurate + Glycerophosphoglycerol + H+ | cytosol | 3.1.1.5 | 469613.3.peg.3771 | -
GPDDA4: Glycerophosphodiester phosphodiesterase (Glycerophosphoglycerol) | Glycerophosphoglycerol + H2O → Glycerol 3-phosphate + Glycerol + H+ | cytosol | 3.1.4.46 | 469613.3.peg.3546 or 469613.3.peg.3910 | -
PGSA140: Phosphatidylglycerol synthase (n-C14:0) | CDP-1,2-ditetradecanoylglycerol + Glycerol 3-phosphate → CMP + H+ + Phosphatidylglycerophosphate (ditetradecanoyl, n-C14:0) | cytosol | 2.7.8.5 | 469613.3.peg.281 or 469613.3.peg.841 | -
PGPP140: phosphatidylglycerol phosphate phosphatase (n-C14:0) | H2O + Phosphatidylglycerophosphate (ditetradecanoyl, n-C14:0) → Phosphatidylglycerol (ditetradecanoyl, n-C14:0) + phosphate | cytosol | 3.1.3.27 | 469613.3.peg.1326 or 469613.3.peg.2494 | -
PLIPA1G140: Phospholipase A1 (phosphatidylglycerol, n-C14:0) | H2O + Phosphatidylglycerol (ditetradecanoyl, n-C14:0) → 2-Acyl-sn-glycero-3-phosphoglycerol (n-C14:0) + H+ + tetradecanoate (n-C14:0) | cytosol | 3.1.1.32 | 469613.3.peg.4183 | -
LPLIPAL2G140: Lysophospholipase L2 (2-acylglycerophosphoglycerol, n-C14:0) | 2-Acyl-sn-glycero-3-phosphoglycerol (n-C14:0) + H2O → Glycerophosphoglycerol + H+ + tetradecanoate (n-C14:0) | cytosol | 3.1.1.5 | 469613.3.peg.3771 | -
PLIPA2G140: Phospholipase A2 (phosphatidylglycerol, n-C14:0) | H2O + Phosphatidylglycerol (ditetradecanoyl, n-C14:0) → 1-Acyl-sn-glycero-3-phosphoglycerol (n-C14:0) + H+ + tetradecanoate (n-C14:0) | cytosol | 3.1.1.4 | 469613.3.peg.4183 | -
LPLIPAL1G140: Lysophospholipase L1 (2-acylglycerophosphoglycerol, n-C14:0) | 1-Acyl-sn-glycero-3-phosphoglycerol (n-C14:0) + H2O → Glycerophosphoglycerol + H+ + tetradecanoate (n-C14:0) | cytosol | 3.1.1.5 | 469613.3.peg.3771 | -
PGSA141: Phosphatidylglycerol synthase (n-C14:1) | CDP-1,2-ditetradec-7-enoylglycerol + Glycerol 3-phosphate → CMP + H+ + Phosphatidylglycerophosphate (ditetradec-7-enoyl, n-C14:1) | cytosol | 2.7.8.5 | 469613.3.peg.281 or 469613.3.peg.841 | -
PGPP141: phosphatidylglycerol phosphate phosphatase (n-C14:1) | H2O + Phosphatidylglycerophosphate (ditetradec-7-enoyl, n-C14:1) → Phosphatidylglycerol (ditetradec-7-enoyl, n-C14:1) + phosphate | cytosol | 3.1.3.27 | 469613.3.peg.1326 or 469613.3.peg.2494 | -
PLIPA1G141: Phospholipase A1 (phosphatidylglycerol, n-C14:1) | H2O + Phosphatidylglycerol (ditetradec-7-enoyl, n-C14:1) → 2-Acyl-sn-glycero-3-phosphoglycerol (n-C14:1) + H+ + tetradecenoate (n-C14:1) | cytosol | 3.1.1.32 | 469613.3.peg.4183 | -
LPLIPAL2G141: Lysophospholipase L2 (2-acylglycerophosphoglycerol, n-C14:1) | 2-Acyl-sn-glycero-3-phosphoglycerol (n-C14:1) + H2O → Glycerophosphoglycerol + H+ + tetradecenoate (n-C14:1) | cytosol | 3.1.1.5 | 469613.3.peg.3771 | -
PLIPA2G141: Phospholipase A2 (phosphatidylglycerol, n-C14:1) | H2O + Phosphatidylglycerol (ditetradec-7-enoyl, n-C14:1) → 1-Acyl-sn-glycero-3-phosphoglycerol (n-C14:1) + H+ + tetradecenoate (n-C14:1) | cytosol | 3.1.1.4 | 469613.3.peg.4183 | -
LPLIPAL1G141: Lysophospholipase L1 (2-acylglycerophosphoglycerol, n-C14:1) | 1-Acyl-sn-glycero-3-phosphoglycerol (n-C14:1) + H2O → Glycerophosphoglycerol + H+ + tetradecenoate (n-C14:1) | cytosol | 3.1.1.5 | 469613.3.peg.3771 | -
PGSA160: Phosphatidylglycerol synthase (n-C16:0) | CDP-1,2-dihexadecanoylglycerol + Glycerol 3-phosphate → CMP + H+ + Phosphatidylglycerophosphate (dihexadecanoyl, n-C16:0) | cytosol | 2.7.8.5 | 469613.3.peg.281 or 469613.3.peg.841 | -
PGPP160: phosphatidylglycerol phosphate phosphatase (n-C16:0) | H2O + Phosphatidylglycerophosphate (dihexadecanoyl, n-C16:0) → Phosphatidylglycerol (dihexadecanoyl, n-C16:0) + phosphate | cytosol | 3.1.3.27 | 469613.3.peg.1326 or 469613.3.peg.2494 | -
PLIPA1G160: Phospholipase A1 (phosphatidylglycerol, n-C16:0) | H2O + Phosphatidylglycerol (dihexadecanoyl, n-C16:0) → 2-Acyl-sn-glycero-3-phosphoglycerol (n-C16:0) + H+ + Hexadecanoate (n-C16:0) | cytosol | 3.1.1.32 | 469613.3.peg.4183 | -
LPLIPAL2G160: Lysophospholipase L2 (2-acylglycerophosphoglycerol, n-C16:0) | 2-Acyl-sn-glycero-3-phosphoglycerol (n-C16:0) + H2O → Glycerophosphoglycerol + H+ + Hexadecanoate (n-C16:0) | cytosol | 3.1.1.5 | 469613.3.peg.3771 | -
PLIPA2G160: Phospholipase A2 (phosphatidylglycerol, n-C16:0) | H2O + Phosphatidylglycerol (dihexadecanoyl, n-C16:0) → 1-Acyl-sn-glycero-3-phosphoglycerol (n-C16:0) + H+ + Hexadecanoate (n-C16:0) | cytosol | 3.1.1.4 | 469613.3.peg.4183 | -
LPLIPAL1G160: Lysophospholipase L1 (2-acylglycerophosphoglycerol, n-C16:0) | 1-Acyl-sn-glycero-3-phosphoglycerol (n-C16:0) + H2O → Glycerophosphoglycerol + H+ + Hexadecanoate (n-C16:0) | cytosol | 3.1.1.5 | 469613.3.peg.3771 | -
PGSA161: Phosphatidylglycerol synthase (n-C16:1) | CDP-1,2-dihexadec-9-enoylglycerol + Glycerol 3-phosphate → CMP + H+ + Phosphatidylglycerophosphate (dihexadec-9-enoyl, n-C16:1) | cytosol | 2.7.8.5 | 469613.3.peg.281 or 469613.3.peg.841 | -
PGPP161: phosphatidylglycerol phosphate phosphatase (n-C16:1) | H2O + Phosphatidylglycerophosphate (dihexadec-9-enoyl, n-C16:1) → Phosphatidylglycerol (dihexadec-9-enoyl, n-C16:1) + phosphate | cytosol | 3.1.3.27 | 469613.3.peg.1326 or 469613.3.peg.2494 | -
PLIPA1G161: Phospholipase A1 (phosphatidylglycerol, n-C16:1) | H2O + Phosphatidylglycerol (dihexadec-9-enoyl, n-C16:1) → 2-Acyl-sn-glycero-3-phosphoglycerol (n-C16:1) + H+ + Hexadecenoate (n-C16:1) | cytosol | 3.1.1.32 | 469613.3.peg.4183 | -
LPLIPAL2G161: Lysophospholipase L2 (2-acylglycerophosphoglycerol, n-C16:1) | 2-Acyl-sn-glycero-3-phosphoglycerol (n-C16:1) + H2O → Glycerophosphoglycerol + H+ + Hexadecenoate (n-C16:1) | cytosol | 3.1.1.5 | 469613.3.peg.3771 | -
PLIPA2G161: Phospholipase A2 (phosphatidylglycerol, n-C16:1) | H2O + Phosphatidylglycerol (dihexadec-9-enoyl, n-C16:1) → 1-Acyl-sn-glycero-3-phosphoglycerol (n-C16:1) + H+ + Hexadecenoate (n-C16:1) | cytosol | 3.1.1.4 | 469613.3.peg.4183 | -
LPLIPAL1G161: Lysophospholipase L1 (2-acylglycerophosphoglycerol, n-C16:1) | 1-Acyl-sn-glycero-3-phosphoglycerol (n-C16:1) + H2O → Glycerophosphoglycerol + H+ + Hexadecenoate (n-C16:1) | cytosol | 3.1.1.5 | 469613.3.peg.3771 | -
PGSA180: Phosphatidylglycerol synthase (n-C18:0) | CDP-1,2-dioctadecanoylglycerol + Glycerol 3-phosphate → CMP + H+ + Phosphatidylglycerophosphate (dioctadecanoyl, n-C18:0) | cytosol | 2.7.8.5 | 469613.3.peg.281 or 469613.3.peg.841 | -
PGPP180: phosphatidylglycerol phosphate phosphatase (n-C18:0) | H2O + Phosphatidylglycerophosphate (dioctadecanoyl, n-C18:0) → Phosphatidylglycerol (dioctadecanoyl, n-C18:0) + phosphate | cytosol | 3.1.3.27 | 469613.3.peg.1326 or 469613.3.peg.2494 | -
PLIPA1G180: Phospholipase A1 (phosphatidylglycerol, n-C18:0) | H2O + Phosphatidylglycerol (dioctadecanoyl, n-C18:0) → 2-Acyl-sn-glycero-3-phosphoglycerol (n-C18:0) + H+ + octadecanoate (n-C18:0) | cytosol | 3.1.1.32 | 469613.3.peg.4183 | -
LPLIPAL2G180: Lysophospholipase L2 (2-acylglycerophosphoglycerol, n-C18:0) | 2-Acyl-sn-glycero-3-phosphoglycerol (n-C18:0) + H2O → Glycerophosphoglycerol + H+ + octadecanoate (n-C18:0) | cytosol | 3.1.1.5 | 469613.3.peg.3771 | -
PLIPA1E180rev: Phospholipase A1 (phosphatidylethanolamine, n-C18:0), reversed | 2-Acyl-sn-glycero-3-phosphoethanolamine (n-C18:0) + H+ + octadecanoate (n-C18:0) → H2O + phosphatidylethanolamine (dioctadecanoyl, n-C18:0) | cytosol | 3.1.1.32 | 469613.3.peg.4183 | -
PLIPA2E180: Phospholipase A2 (phosphatidylethanolamine, n-C18:0) | H2O + phosphatidylethanolamine (dioctadecanoyl, n-C18:0) → 1-Acyl-sn-glycero-3-phosphoethanolamine (n-C18:0) + H+ + octadecanoate (n-C18:0) | cytosol | 3.1.1.4 | 469613.3.peg.4183 | -
LPLIPAL1E180: Lysophospholipase L1 (2-acylglycerophosphoethanolamine, n-C18:0) | 1-Acyl-sn-glycero-3-phosphoethanolamine (n-C18:0) + H2O → sn-Glycero-3-phosphoethanolamine + H+ + octadecanoate (n-C18:0) | cytosol | 3.1.1.5 | 469613.3.peg.3771 | -
GPDDA2: Glycerophosphodiester phosphodiesterase (Glycerophosphoethanolamine) | sn-Glycero-3-phosphoethanolamine + H2O → Ethanolamine + Glycerol 3-phosphate + H+ | cytosol | 3.1.4.46 | 469613.3.peg.3546 or 469613.3.peg.3910 | -
PGSA181: Phosphatidylglycerol synthase (n-C18:1) | CDP-1,2-dioctadec-11-enoylglycerol + Glycerol 3-phosphate → CMP + H+ + Phosphatidylglycerophosphate (dioctadec-11-enoyl, n-C18:1) | cytosol | 2.7.8.5 | 469613.3.peg.281 or 469613.3.peg.841 | -
PGPP181: phosphatidylglycerol phosphate phosphatase (n-C18:1) | H2O + Phosphatidylglycerophosphate (dioctadec-11-enoyl, n-C18:1) → Phosphatidylglycerol (dioctadec-11-enoyl, n-C18:1) + phosphate | cytosol | 3.1.3.27 | 469613.3.peg.1326 or 469613.3.peg.2494 | -
PLIPA1G181: Phospholipase A1 (phosphatidylglycerol, n-C18:1) | H2O + Phosphatidylglycerol (dioctadec-11-enoyl, n-C18:1) → 2-Acyl-sn-glycero-3-phosphoglycerol (n-C18:1) + H+ + octadecenoate (n-C18:1) | cytosol | 3.1.1.32 | 469613.3.peg.4183 | -
LPLIPAL2G181: Lysophospholipase L2 (2-acylglycerophosphoglycerol, n-C18:1) | 2-Acyl-sn-glycero-3-phosphoglycerol (n-C18:1) + H2O → Glycerophosphoglycerol + H+ + octadecenoate (n-C18:1) | cytosol | 3.1.1.5 | 469613.3.peg.3771 | -
PLIPA2G181: Phospholipase A2 (phosphatidylglycerol, n-C18:1) | H2O + Phosphatidylglycerol (dioctadec-11-enoyl, n-C18:1) → 1-Acyl-sn-glycero-3-phosphoglycerol (n-C18:1) + H+ + octadecenoate (n-C18:1) | cytosol | 3.1.1.4 | 469613.3.peg.4183 | -
LPLIPAL1G181: Lysophospholipase L1 (2-acylglycerophosphoglycerol, n-C18:1) | 1-Acyl-sn-glycero-3-phosphoglycerol (n-C18:1) + H2O → Glycerophosphoglycerol + H+ + octadecenoate (n-C18:1) | cytosol | 3.1.1.5 | 469613.3.peg.3771 | -
PLIPA2G180: Phospholipase A2 (phosphatidylglycerol, n-C18:0) | H2O + Phosphatidylglycerol (dioctadecanoyl, n-C18:0) → 1-Acyl-sn-glycero-3-phosphoglycerol (n-C18:0) + H+ + octadecanoate (n-C18:0) | cytosol | 3.1.1.4 | 469613.3.peg.4183 | -
LPLIPAL1G180: Lysophospholipase L1 (2-acylglycerophosphoglycerol, n-C18:0) | 1-Acyl-sn-glycero-3-phosphoglycerol (n-C18:0) + H2O → Glycerophosphoglycerol + H+ + octadecanoate (n-C18:0) | cytosol | 3.1.1.5 | 469613.3.peg.3771 | -
PLIPA2G120: Phospholipase A2 (phosphatidylglycerol, n-C12:0) | H2O + Phosphatidylglycerol (didodecanoyl, n-C12:0) → 1-Acyl-sn-glycero-3-phosphoglycerol (n-C12:0) + laurate + H+ | cytosol | 3.1.1.4 | 469613.3.peg.4183 | -
LPLIPAL1G120: Lysophospholipase L1 (2-acylglycerophosphoglycerol, n-C12:0) | 1-Acyl-sn-glycero-3-phosphoglycerol (n-C12:0) + H2O → laurate + Glycerophosphoglycerol + H+ | cytosol | 3.1.1.5 | 469613.3.peg.3771 | -
PSSAAI15: anteisopentadecanoyl-CDPdiacylglycerol-serine O-phosphatidyltransferase | CDP-1,2-dianteisopentadecanoylglycerol (12-methyl-tetradecanoyl, anteiso-C15) + L-serine → CMP + H+ + Phosphatidylserine (12-methyl-tetradecanoyl, anteiso-C15) | cytosol | 2.7.8.8 | 469613.3.peg.1763 | -
PSDAI15: anteisopentadecanoyl-phosphatidylserine decarboxylase | H+ + Phosphatidylserine (12-methyl-tetradecanoyl, anteiso-C15) → CO2 + Phosphatidylethanolamine (12-methyl-tetradecanoyl, anteiso-C15) | cytosol | 4.1.1.65 | 469613.3.peg.2876 | -
PLIPA2A181: Phospholipase A2 (phosphatidate, n-C18:1) | H2O + 1,2-dioctadec-11-enoyl-sn-glycerol 3-phosphate → 1-octadec-11-enoyl-sn-glycerol 3-phosphate + H+ + octadecenoate (n-C18:1) | cytosol | 3.1.1.4 | 469613.3.peg.4183 | -
LPLIPAL1A181: Lysophospholipase L1 (2-acylglycerophosphotidate, n-C18:1) | 1-octadec-11-enoyl-sn-glycerol 3-phosphate + H2O → Glycerol 3-phosphate + H+ + octadecenoate (n-C18:1) | cytosol | 3.1.1.5 | 469613.3.peg.3771 | -
PSSA181: Phosphatidylserine syntase (n-C18:1) | CDP-1,2-dioctadec-11-enoylglycerol + L-serine → CMP + H+ + phosphatidylserine (dioctadec-11-enoyl, n-C18:1) | cytosol | 2.7.8.8 | 469613.3.peg.1763 | -
PSD181: Phosphatidylserine decarboxylase (n-C18:1) | H+ + phosphatidylserine (dioctadec-11-enoyl, n-C18:1) → CO2 + phosphatidylethanolamine (dioctadec-11-enoyl, n-C18:1) | cytosol | 4.1.1.65 | 469613.3.peg.2876 | -
PLIPA1E181: Phospholipase A1 (phosphatidylethanolamine, n-C18:1) | H2O + phosphatidylethanolamine (dioctadec-11-enoyl, n-C18:1) → 2-Acyl-sn-glycero-3-phosphoethanolamine (n-C18:1) + H+ + octadecenoate (n-C18:1) | cytosol | 3.1.1.32 | 469613.3.peg.4183 | -
LPLIPAL2E181: Lysophospholipase L2 (2-acylglycerophosphoethanolamine, n-C18:1) | 2-Acyl-sn-glycero-3-phosphoethanolamine (n-C18:1) + H2O → sn-Glycero-3-phosphoethanolamine + H+ + octadecenoate (n-C18:1) | cytosol | 3.1.1.5 | 469613.3.peg.3771 | -
PLIPA2E181: Phospholipase A2 (phosphatidylethanolamine, n-C18:1) | H2O + phosphatidylethanolamine (dioctadec-11-enoyl, n-C18:1) → 1-Acyl-sn-glycero-3-phosphoethanolamine (n-C18:1) + H+ + octadecenoate (n-C18:1) | cytosol | 3.1.1.4 | 469613.3.peg.4183 | -
LPLIPAL1E181: Lysophospholipase L1 (2-acylglycerophosphoethanolamine, n-C18:1) | 1-Acyl-sn-glycero-3-phosphoethanolamine (n-C18:1) + H2O → sn-Glycero-3-phosphoethanolamine + H+ + octadecenoate (n-C18:1) | cytosol | 3.1.1.5 | 469613.3.peg.3771 | -
PLIPA2A180: Phospholipase A2 (phosphatidate, n-C18:0) | H2O + 1,2-dioctadecanoyl-sn-glycerol 3-phosphate → 1-octadecanoyl-sn-glycerol 3-phosphate + H+ + octadecanoate (n-C18:0) | cytosol | 3.1.1.4 | 469613.3.peg.4183 | -
AGPAT180: 1-octadecanoyl-sn-glycerol 3-phosphate O-acyltransferase (n-C18:0) | 1-octadecanoyl-sn-glycerol 3-phosphate + Octadecanoyl-ACP (n-C18:0ACP) → acyl carrier protein + 1,2-dioctadecanoyl-sn-glycerol 3-phosphate | cytosol | 2.3.1.51 | 469613.3.peg.2721 or 469613.3.peg.283 | -
LPLIPAL1A180: Lysophospholipase L1 (2-acylglycerophosphotidate, n-C18:0) | 1-octadecanoyl-sn-glycerol 3-phosphate + H2O → Glycerol 3-phosphate + H+ + octadecanoate (n-C18:0) | cytosol | 3.1.1.5 | 469613.3.peg.3771 | -
PSSA180: Phosphatidylserine syntase (n-C18:0) | CDP-1,2-dioctadecanoylglycerol + L-serine → CMP + H+ + phosphatidylserine (dioctadecanoyl, n-C18:0) | cytosol | 2.7.8.8 | 469613.3.peg.1763 | -
PSD180: Phosphatidylserine decarboxylase (n-C18:0) | H+ + phosphatidylserine (dioctadecanoyl, n-C18:0) → CO2 + phosphatidylethanolamine (dioctadecanoyl, n-C18:0) | cytosol | 4.1.1.65 | 469613.3.peg.2876 | -
PLIPA2A161: Phospholipase A2 (phosphatidate, n-C16:1) | H2O + 1,2-dihexadec-9-enoyl-sn-glycerol 3-phosphate → 1-hexadec-9-enoyl-sn-glycerol 3-phosphate + H+ + Hexadecenoate (n-C16:1) | cytosol | 3.1.1.4 | 469613.3.peg.4183 | -
LPLIPAL1A161: Lysophospholipase L1 (2-acylglycerophosphotidate, n-C16:1) | 1-hexadec-9-enoyl-sn-glycerol 3-phosphate + H2O → Glycerol 3-phosphate + H+ + Hexadecenoate (n-C16:1) | cytosol | 3.1.1.5 | 469613.3.peg.3771 | -
PSSA161: Phosphatidylserine syntase (n-C16:1) | CDP-1,2-dihexadec-9-enoylglycerol + L-serine → CMP + H+ + phosphatidylserine (dihexadec-9-enoyl, n-C16:1) | cytosol | 2.7.8.8 | 469613.3.peg.1763 | -
PSD161: Phosphatidylserine decarboxylase (n-C16:1) | H+ + phosphatidylserine (dihexadec-9-enoyl, n-C16:1) → CO2 + phosphatidylethanolamine (dihexadec-9enoyl, n-C16:1) | cytosol | 4.1.1.65 | 469613.3.peg.2876 | -
PLIPA1E161: Phospholipase A1 (phosphatidylethanolamine, n-C16:1) | H2O + phosphatidylethanolamine (dihexadec-9enoyl, n-C16:1) → 2-Acyl-sn-glycero-3-phosphoethanolamine (n-C16:1) + H+ + Hexadecenoate (n-C16:1) | cytosol | 3.1.1.32 | 469613.3.peg.4183 | -
LPLIPAL2E161: Lysophospholipase L2 (2-acylglycerophosphoethanolamine, n-C16:1) | 2-Acyl-sn-glycero-3-phosphoethanolamine (n-C16:1) + H2O → sn-Glycero-3-phosphoethanolamine + H+ + Hexadecenoate (n-C16:1) | cytosol | 3.1.1.5 | 469613.3.peg.3771 | -
PLIPA2E161: Phospholipase A2 (phosphatidylethanolamine, n-C16:1) | H2O + phosphatidylethanolamine (dihexadec-9enoyl, n-C16:1) → 1-Acyl-sn-glycero-3-phosphoethanolamine (n-C16:1) + H+ + Hexadecenoate (n-C16:1) | cytosol | 3.1.1.4 | 469613.3.peg.4183 | -
LPLIPAL1E161: Lysophospholipase L1 (2-acylglycerophosphoethanolamine, n-C16:1) | 1-Acyl-sn-glycero-3-phosphoethanolamine (n-C16:1) + H2O → sn-Glycero-3-phosphoethanolamine + H+ + Hexadecenoate (n-C16:1) | cytosol | 3.1.1.5 | 469613.3.peg.3771 | -
PLIPA2A160: Phospholipase A2 (phosphatidate, n-C16:0) | H2O + 1,2-dihexadecanoyl-sn-glycerol 3-phosphate → 1-hexadecanoyl-sn-glycerol 3-phosphate + H+ + Hexadecanoate (n-C16:0) | cytosol | 3.1.1.4 | 469613.3.peg.4183 | -
AGPAT160: 1-hexadecanoyl-sn-glycerol 3-phosphate O-acyltransferase (n-C16:0) | 1-hexadecanoyl-sn-glycerol 3-phosphate + Palmitoyl-ACP (n-C16:0ACP) → acyl carrier protein + 1,2-dihexadecanoyl-sn-glycerol 3-phosphate | cytosol | 2.3.1.51 | 469613.3.peg.2721 or 469613.3.peg.283 | -
LPLIPAL1A160: Lysophospholipase L1 (2-acylglycerophosphotidate, n-C16:0) | 1-hexadecanoyl-sn-glycerol 3-phosphate + H2O → Glycerol 3-phosphate + H+ + Hexadecanoate (n-C16:0) | cytosol | 3.1.1.5 | 469613.3.peg.3771 | -
PSSA160: Phosphatidylserine syntase (n-C16:0) | CDP-1,2-dihexadecanoylglycerol + L-serine → CMP + H+ + phosphatidylserine (dihexadecanoyl, n-C16:0) | cytosol | 2.7.8.8 | 469613.3.peg.1763 | -
PSD160: Phosphatidylserine decarboxylase (n-C16:0) | H+ + phosphatidylserine (dihexadecanoyl, n-C16:0) → CO2 + phosphatidylethanolamine (dihexadecanoyl, n-C16:0) | cytosol | 4.1.1.65 | 469613.3.peg.2876 | -
PLIPA1E160: Phospholipase A1 (phosphatidylethanolamine, n-C16:0) | H2O + phosphatidylethanolamine (dihexadecanoyl, n-C16:0) → 2-Acyl-sn-glycero-3-phosphoethanolamine (n-C16:0) + H+ + Hexadecanoate (n-C16:0) | cytosol | 3.1.1.32 | 469613.3.peg.4183 | -
LPLIPAL2E160: Lysophospholipase L2 (2-acylglycerophosphoethanolamine, n-C16:0) | 2-Acyl-sn-glycero-3-phosphoethanolamine (n-C16:0) + H2O → sn-Glycero-3-phosphoethanolamine + H+ + Hexadecanoate (n-C16:0) | cytosol | 3.1.1.5 | 469613.3.peg.3771 | -
PLIPA2E160: Phospholipase A2 (phosphatidylethanolamine, n-C16:0) | H2O + phosphatidylethanolamine (dihexadecanoyl, n-C16:0) → 1-Acyl-sn-glycero-3-phosphoethanolamine (n-C16:0) + H+ + Hexadecanoate (n-C16:0) | cytosol | 3.1.1.4 | 469613.3.peg.4183 | -
LPLIPAL1E160: Lysophospholipase L1 (2-acylglycerophosphoethanolamine, n-C16:0) | 1-Acyl-sn-glycero-3-phosphoethanolamine (n-C16:0) + H2O → sn-Glycero-3-phosphoethanolamine + H+ + Hexadecanoate (n-C16:0) | cytosol | 3.1.1.5 | 469613.3.peg.3771 | -
PLIPA2A141: Phospholipase A2 (phosphatidate, n-C14:1) | H2O + 1,2-ditetradec-7-enoyl-sn-glycerol 3-phosphate → 1-tetradec-7-enoyl-sn-glycerol 3-phosphate + H+ + tetradecenoate (n-C14:1) | cytosol | 3.1.1.4 | 469613.3.peg.4183 | -
LPLIPAL1A141: Lysophospholipase L1 (2-acylglycerophosphotidate, n-C14:1) | 1-tetradec-7-enoyl-sn-glycerol 3-phosphate + H2O → Glycerol 3-phosphate + H+ + tetradecenoate (n-C14:1) | cytosol | 3.1.1.5 | 469613.3.peg.3771 | -
PSSA141: Phosphatidylserine syntase (n-C14:1) | CDP-1,2-ditetradec-7-enoylglycerol + L-serine → CMP + H+ + phosphatidylserine (ditetradec-7-enoyl, n-C14:1) | cytosol | 2.7.8.8 | 469613.3.peg.1763 | -
PSD141: Phosphatidylserine decarboxylase (n-C14:1) | H+ + phosphatidylserine (ditetradec-7-enoyl, n-C14:1) → CO2 + phosphatidylethanolamine (ditetradec-7-enoyl, n-C14:1) | cytosol | 4.1.1.65 | 469613.3.peg.2876 | -
PLIPA1E141: Phospholipase A1 (phosphatidylethanolamine, n-C14:1) | H2O + phosphatidylethanolamine (ditetradec-7-enoyl, n-C14:1) → 2-Acyl-sn-glycero-3-phosphoethanolamine (n-C14:1) + H+ + tetradecenoate (n-C14:1) | cytosol | 3.1.1.32 | 469613.3.peg.4183 | -
LPLIPAL2E141: Lysophospholipase L2 (2-acylglycerophosphoethanolamine, n-C14:1) | 2-Acyl-sn-glycero-3-phosphoethanolamine (n-C14:1) + H2O → sn-Glycero-3-phosphoethanolamine + H+ + tetradecenoate (n-C14:1) | cytosol | 3.1.1.5 | 469613.3.peg.3771 | -
PLIPA2E141: Phospholipase A2 (phosphatidylethanolamine, n-C14:1) | H2O + phosphatidylethanolamine (ditetradec-7-enoyl, n-C14:1) → 1-Acyl-sn-glycero-3-phosphoethanolamine (n-C14:1) + H+ + tetradecenoate (n-C14:1) | cytosol | 3.1.1.4 | 469613.3.peg.4183 | -
LPLIPAL1E141: Lysophospholipase L1 (2-acylglycerophosphoethanolamine, n-C14:1) | 1-Acyl-sn-glycero-3-phosphoethanolamine (n-C14:1) + H2O → sn-Glycero-3-phosphoethanolamine + H+ + tetradecenoate (n-C14:1) | cytosol | 3.1.1.5 | 469613.3.peg.3771 | -
PLIPA2A120: Phospholipase A2 (phosphatidate, n-C12:0) | H2O + 1,2-didodecanoyl-sn-glycerol 3-phosphate → 1-acyl-sn-glycerol 3-phosphate(2-) + laurate + H+ | cytosol | 3.1.1.4 | 469613.3.peg.4183 | -
LPLIPAL1A120: Lysophospholipase L1 (2-acylglycerophosphotidate, n-C12:0) | 1-acyl-sn-glycerol 3-phosphate(2-) + H2O → laurate + Glycerol 3-phosphate + H+ | cytosol | 3.1.1.5 | 469613.3.peg.3771 | -
PSSA120: Phosphatidylserine syntase (n-C12:0) | CDP-1,2-didodecanoylglycerol + L-serine → CMP + H+ + phosphatidylserine (didodecanoyl, n-C12:0) | cytosol | 2.7.8.8 | 469613.3.peg.1763 | -
PSD120: Phosphatidylserine decarboxylase (n-C12:0) | H+ + phosphatidylserine (didodecanoyl, n-C12:0) → CO2 + phosphatidylethanolamine (didodecanoyl, n-C12:0) | cytosol | 4.1.1.65 | 469613.3.peg.2876 | -
PLIPA1E120: Phospholipase A1 (phosphatidylethanolamine, n-C12:0) | H2O + phosphatidylethanolamine (didodecanoyl, n-C12:0) → 2-Acyl-sn-glycero-3-phosphoethanolamine (n-C12:0) + laurate + H+ | cytosol | 3.1.1.32 | 469613.3.peg.4183 | -
LPLIPAL2E120: Lysophospholipase L2 (2-acylglycerophosphoethanolamine, n-C12:0) | 2-Acyl-sn-glycero-3-phosphoethanolamine (n-C12:0) + H2O → laurate + sn-Glycero-3-phosphoethanolamine + H+ | cytosol | 3.1.1.5 | 469613.3.peg.3771 | -
PLIPA2E120: Phospholipase A2 (phosphatidylethanolamine, n-C12:0) | H2O + phosphatidylethanolamine (didodecanoyl, n-C12:0) → 1-Acyl-sn-glycero-3-phosphoethanolamine (n-C12:0) + laurate + H+ | cytosol | 3.1.1.4 | 469613.3.peg.4183 | -
LPLIPAL1E120: Lysophospholipase L1 (2-acylglycerophosphoethanolamine, n-C12:0) | 1-Acyl-sn-glycero-3-phosphoethanolamine (n-C12:0) + H2O → laurate + sn-Glycero-3-phosphoethanolamine + H+ | cytosol | 3.1.1.5 | 469613.3.peg.3771 | -
PSSA140: Phosphatidylserine syntase (n-C14:0) | CDP-1,2-ditetradecanoylglycerol + L-serine → CMP + H+ + phosphatidylserine (ditetradecanoyl, n-C14:0) | cytosol | 2.7.8.8 | 469613.3.peg.1763 | -
PSD140: Phosphatidylserine decarboxylase (n-C14:0) | H+ + phosphatidylserine (ditetradecanoyl, n-C14:0) → CO2 + phosphatidylethanolamine (ditetradecanoyl, n-C14:0) | cytosol | 4.1.1.65 | 469613.3.peg.2876 | -
PLIPA1E140: Phospholipase A1 (phosphatidylethanolamine, n-C14:0) | H2O + phosphatidylethanolamine (ditetradecanoyl, n-C14:0) → 2-Acyl-sn-glycero-3-phosphoethanolamine (n-C14:0) + H+ + tetradecanoate (n-C14:0) | cytosol | 3.1.1.32 | 469613.3.peg.4183 | -
LPLIPAL2E140: Lysophospholipase L2 (2-acylglycerophosphoethanolamine, n-C14:0) | 2-Acyl-sn-glycero-3-phosphoethanolamine (n-C14:0) + H2O → sn-Glycero-3-phosphoethanolamine + H+ + tetradecanoate (n-C14:0) | cytosol | 3.1.1.5 | 469613.3.peg.3771 | -
PLIPA2E140: Phospholipase A2 (phosphatidylethanolamine, n-C14:0) | H2O + phosphatidylethanolamine (ditetradecanoyl, n-C14:0) → 1-Acyl-sn-glycero-3-phosphoethanolamine (n-C14:0) + H+ + tetradecanoate (n-C14:0) | cytosol | 3.1.1.4 | 469613.3.peg.4183 | -
LPLIPAL1E140: Lysophospholipase L1 (2-acylglycerophosphoethanolamine, n-C14:0) | 1-Acyl-sn-glycero-3-phosphoethanolamine (n-C14:0) + H2O → sn-Glycero-3-phosphoethanolamine + H+ + tetradecanoate (n-C14:0) | cytosol | 3.1.1.5 | 469613.3.peg.3771 | -
CHCOAL: 6-carboxyhexanoate-CoA ligase | ATP + CoA + Pimelate → AMP + Pimeloyl-CoA + Diphosphate | cytosol | 6.2.1.14 | - | -
DAGK120: diacylglycerol kinase (n-C12:0) | 1,2-Diacyl-sn-glycerol (didodecanoyl, n-C12:0) + ATP → ADP + H+ + 1,2-didodecanoyl-sn-glycerol 3-phosphate | cytosol | 2.7.1.107 | 469613.3.peg.2742 | -
DAGK140: diacylglycerol kinase (n-C14:0) | 1,2-Diacyl-sn-glycerol (ditetradecanoyl, n-C14:0) + ATP → ADP + H+ + 1,2-ditetradecanoyl-sn-glycerol 3-phosphate | cytosol | 2.7.1.107 | 469613.3.peg.2742 | -
DAGK141: diacylglycerol kinase (n-C14:1) | 1,2-Diacyl-sn-glycerol (ditetradec-7-enoyl, n-C14:1) + ATP → ADP + H+ + 1,2-ditetradec-7-enoyl-sn-glycerol 3-phosphate | cytosol | 2.7.1.107 | 469613.3.peg.2742 | -
DAGK160: diacylglycerol kinase (n-C16:0) | 1,2-Diacyl-sn-glycerol (dihexadecanoyl, n-C16:0) + ATP → ADP + H+ + 1,2-dihexadecanoyl-sn-glycerol 3-phosphate | cytosol | 2.7.1.107 | 469613.3.peg.2742 | -
DAGK161: diacylglycerol kinase (n-C16:1) | 1,2-Diacyl-sn-glycerol (dihexadec-9-enoyl, n-C16:1) + ATP → ADP + H+ + 1,2-dihexadec-9-enoyl-sn-glycerol 3-phosphate | cytosol | 2.7.1.107 | 469613.3.peg.2742 | -
DAGK180: diacylglycerol kinase (n-C18:0) | 1,2-Diacyl-sn-glycerol (dioctadecanoyl, n-C18:0) + ATP → ADP + H+ + 1,2-dioctadecanoyl-sn-glycerol 3-phosphate | cytosol | 2.7.1.107 | 469613.3.peg.2742 | -
DAGK181: diacylglycerol kinase (n-C18:1) | 1,2-Diacyl-sn-glycerol (dioctadec-11-enoyl, n-C18:1) + ATP → ADP + H+ + 1,2-dioctadec-11-enoyl-sn-glycerol 3-phosphate | cytosol | 2.7.1.107 | 469613.3.peg.2742 | -
GPDDA1: Glycerophosphodiester Phosphodiesterase (Glycerophosphocholine) | sn-Glycero-3-phosphocholine + H2O → Choline + Glycerol 3-phosphate + H+ | cytosol | 3.1.4.2, 3.1.4.46 | 469613.3.peg.3546 or 469613.3.peg.3910 | -
IAHDGK: anteisoheptadecanoyl-Diacylglycerol kinase | 1,2-Dianteisoheptadecanoyl-sn-glycerol + ATP → ADP + H+ + 1,2-dianteisoheptadecanoyl-sn-glycerol 3-phosphate (14-methyl-hexadecanoyl, anteiso-C17) | cytosol | 2.7.1.107 | 469613.3.peg.2742 | -
IAPDGK: anteisopentadecanoyl-Diacylglycerol kinase | 1,2-Dianteisopentadecanoyl-sn-glycerol + ATP → ADP + H+ + 1,2-dianteisopentadecanoyl-sn-glycerol 3-phosphate (12-methyl-tetradecanoyl, anteiso-C15) | cytosol | 2.7.1.107 | 469613.3.peg.2742 | -
IHDGK: isoheptadecanoyl-Diacylglycerol kinase | 1,2-Diisoheptadecanoyl-sn-glycerol + ATP → ADP + H+ + 1,2-diisoheptadecanoyl-sn-glycerol 3-phosphate (15-methyl-hexadecanoyl, iso-C17) | cytosol | 2.7.1.107 | 469613.3.peg.2742 | -
IHXDGK: isohexadecanoyl-Diacylglycerol kinase | 1,2-Diisohexadecanoyl-sn-glycerol + ATP → ADP + H+ + 1,2-diisohexadecanoyl-sn-glycerol 3-phosphate (14-methyl-pentadecanoyl, iso-C16) | cytosol | 2.7.1.107 | 469613.3.peg.2742 | -
IPDGK: isopentadecanoyl-Diacylglycerol kinase | 1,2-Diisopentadecanoyl-sn-glycerol + ATP → ADP + H+ + 1,2-diisopentadecanoyl-sn-glycerol 3-phosphate (13-methyl-tetradecanoyl, iso-C15) | cytosol | 2.7.1.107 | 469613.3.peg.2742 | -
ITDGK: isotetradecanoyl-Diacylglycerol kinase | 1,2-Diisotetradecanoyl-sn-glycerol + ATP → ADP + H+ + 1,2-diisotetradecanoyl-sn-glycerol 3-phosphate (12-methyl-tridecanoyl, iso-C14) | cytosol | 2.7.1.107 | 469613.3.peg.2742 | -
LPLIPAL2E180: Lysophospholipase L2 (2-acylglycerophosphoethanolamine, n-C18:0) | 2-Acyl-sn-glycero-3-phosphoethanolamine (n-C18:0) + H2O → sn-Glycero-3-phosphoethanolamine + H+ + octadecanoate (n-C18:0) | cytosol | 3.1.1.5 | 469613.3.peg.3771 | -